KBase model GCF_001439585.2: Thiamine metabolism
Organism: Aneurinibacillus sp. XH2
8 reactions and 8 genes.
The model file names no subsystems; reactions are grouped by the subsystem or pathway that their identifiers have in BiGG, VMH, KEGG or MetaCyc, so a group may be only a fragment of its pathway.

1. glycine oxidase, EC 1.4.3.19
   Glycine => 3 H+ + Iminoglycine  (cytosol)
   Genes: ACH33_RS14270

2. Thiamin hydrolase, EC 3.5.99.2
   H2O + Thiamin => H+ + Toxopyrimidine + 4-Methyl-5--2-hydroxyethyl-thiazole  (cytosol)
   Genes: ACH33_RS09200

3. ATP:4-amino-5-hydroxymethyl-2-methylpyrimidine 5-phosphotransferase, EC 2.7.1.49
   ATP + Toxopyrimidine <=> ADP + H+ + 4-Amino-5-phosphomethyl-2-methylpyrimidine  (cytosol)
   Genes: ACH33_RS05930

4. ATP:4-amino-2-methyl-5-phosphomethylpyrimidine phosphotransferase, EC 2.7.4.7
   ATP + H+ + 4-Amino-5-phosphomethyl-2-methylpyrimidine <=> ADP + 4-Amino-2-methyl-5-diphosphomethylpyrimidine  (cytosol)
   Genes: ACH33_RS05930

5. 2-methyl-4-amino-5-hydroxymethylpyrimidine-diphosphate:4-methyl-5-(2-phosphoethyl)-thiazole 2-methyl-4-aminopyridine-5-methenyltransferase, EC 2.5.1.3
   4-Methyl-5--2-phosphoethyl-thiazole + 4-Amino-2-methyl-5-diphosphomethylpyrimidine <=> PPi + Thiamine phosphate  (cytosol)
   Genes: ACH33_RS14265 and ACH33_RS10685

6. ATP:thiamin-phosphate phosphotransferase, EC 2.7.4.16
   ATP + H+ + Thiamine phosphate <=> ADP + TPP  (cytosol)
   Genes: ACH33_RS16400

7. ATP:4-methyl-5-(2-hydroxyethyl)-thiazole 2-phosphotransferase, EC 2.7.1.50
   ATP + 4-Methyl-5--2-hydroxyethyl-thiazole <=> ADP + H+ + 4-Methyl-5--2-phosphoethyl-thiazole  (cytosol)
   Genes: ACH33_RS10690

8. 1-Deoxy-D-xylulose-5-phosphate pyruvate-lyase (carboxylating), EC 2.2.1.7
   Pyruvate + H+ + Glyceraldehyde3-phosphate => CO2 + 1-deoxy-D-xylulose5-phosphate  (cytosol)
   Genes: ACH33_RS06425

Genes: ACH33_RS14265, ACH33_RS10685, ACH33_RS05930, ACH33_RS14270, ACH33_RS09200, ACH33_RS06425, ACH33_RS10690, ACH33_RS16400